# Lipid metabolism > lipid degradation > phospholipase activities > phospholipase D activities > phospholipase D (PLD-alpha)

Organism: Brassica rapa
Source: MapMan bin assignment (PLAZA 5.0)

Genes assigned to this bin (5):
BraA05t20787Z BraA06t26532Z BraA08t32261Z BraA01t03886Z BraA02t08942Z

Identifier: 5.7.2.4.1
Parent bin: Lipid metabolism > lipid degradation > phospholipase activities > phospholipase D activities
